Organism: Trueperella pecoris. Proteins placed by automatic annotation (unreviewed entries).

Other members. Genes: pgsA (INS88_03790, A0A7M1QYE0)

Pathway: phospholipid metabolism (lipid metabolism) in Trueperella pecoris.
